Benzoate degradation - Kocuria palustris
KEGG pathway kpl00362
Organism: Kocuria palustris (Prokaryotes > Bacteria > Actinomycetota > Kocuria)
Derived from the reference map by orthology, which does not show that the pathway is active here.
Class: Metabolism > Xenobiotics biodegradation and metabolism

Catechol ortho-cleavage, catechol => 3-oxoadipate (module M00568, partly present):
1. Catechol => cis,cis-Muconate. Catechol + Oxygen <=> cis,cis-Muconate (R00817, EC 1.13.11.1). Catalysed by catechol 1,2-dioxygenase: KPaMU14_10915.
2. cis,cis-Muconate <=> (S)-5-Oxo-2,5-dihydrofuran-2-acetate. Reaction R06989. No gene is listed for this step.
3. (S)-5-Oxo-2,5-dihydrofuran-2-acetate <=> 2-Oxo-2,3-dihydrofuran-5-acetate (R06990, EC 5.3.3.4). Catalysed by muconolactone D-isomerase: KPaMU14_06225.
4. 2-Oxo-2,3-dihydrofuran-5-acetate => 3-Oxoadipate. 2-Oxo-2,3-dihydrofuran-5-acetate + H2O <=> 3-Oxoadipate (R02991, EC 3.1.1.24). Catalysed by 3-oxoadipate enol-lactonase / 4-carboxymuconolactone decarboxylase: KPaMU14_09965.

Further reactions:
* Benzene-1,2,4-triol => 3-Hydroxy-cis,cis-muconate. Benzene-1,2,4-triol + Oxygen <=> 3-Hydroxy-cis,cis-muconate (R04061, EC 1.13.11.37). Catalysed by hydroxyquinol 1,2-dioxygenase: KPaMU14_06555.
* 2-Maleylacetate => 3-Oxoadipate. 3-Oxoadipate + NAD+ <=> 2-Maleylacetate + NADH + H+ (R02988, EC 1.3.1.32). Catalysed by maleylacetate reductase: KPaMU14_06550.
* 3-Oxoadipate => 3-Oxoadipyl-CoA. Succinyl-CoA + 3-Oxoadipate <=> Succinate + 3-Oxoadipyl-CoA (R02990, EC 2.8.3.6). Catalysed by 3-oxoadipate CoA-transferase, alpha subunit: KPaMU14_09955; 3-oxoadipate CoA-transferase, beta subunit: KPaMU14_09950.
* 2-Maleylacetate => 3-Oxoadipate. 3-Oxoadipate + NADP+ <=> 2-Maleylacetate + NADPH + H+ (R02989, EC 1.3.1.32). Catalysed by maleylacetate reductase: KPaMU14_06550.
* 3,4-Dihydroxybenzoate => 3-Carboxy-cis,cis-muconate. 3,4-Dihydroxybenzoate + Oxygen <=> 3-Carboxy-cis,cis-muconate (R01631, EC 1.13.11.3). Catalysed by protocatechuate 3,4-dioxygenase, alpha subunit: KPaMU14_09975; protocatechuate 3,4-dioxygenase, beta subunit: KPaMU14_09980.
* 3-Carboxy-cis,cis-muconate => 2-Carboxy-2,5-dihydro-5-oxofuran-2-acetate. 2-Carboxy-2,5-dihydro-5-oxofuran-2-acetate <=> 3-Carboxy-cis,cis-muconate (R03307, EC 5.5.1.2). Catalysed by 3-carboxy-cis,cis-muconate cycloisomerase: KPaMU14_09970.
* 2-Carboxy-2,5-dihydro-5-oxofuran-2-acetate <=> 2-Oxo-2,3-dihydrofuran-5-acetate. 2-Carboxy-2,5-dihydro-5-oxofuran-2-acetate <=> 2-Oxo-2,3-dihydrofuran-5-acetate + CO2 (R03470, EC 4.1.1.44). Catalysed by 3-oxoadipate enol-lactonase / 4-carboxymuconolactone decarboxylase: KPaMU14_09965.
* 4-Hydroxybenzoate <=> 3,4-Dihydroxybenzoate. 4-Hydroxybenzoate + Oxygen + NADPH + H+ <=> 3,4-Dihydroxybenzoate + NADP+ + H2O (R01298, EC 1.14.13.2). Catalysed by p-hydroxybenzoate 3-monooxygenase: KPaMU14_09985.
* 3-Hydroxypimeloyl-CoA => 3-Oxopimeloyl-CoA. 3-Hydroxypimeloyl-CoA + NAD+ <=> 3-Oxopimeloyl-CoA + NADH + H+ (R05305, EC 1.1.1.35). Catalysed by 3-hydroxyacyl-CoA dehydrogenase / enoyl-CoA hydratase / 3-hydroxybutyryl-CoA epimerase: KPaMU14_03930.
* Glutaryl-CoA => Crotonoyl-CoA. Glutaryl-CoA + Electron-transferring flavoprotein <=> Crotonoyl-CoA + Reduced electron-transferring flavoprotein + CO2 (R02488, EC 1.3.8.6). Catalysed by glutaryl-CoA dehydrogenase: KPaMU14_03255, KPaMU14_03940.
* Crotonoyl-CoA => (S)-3-Hydroxybutanoyl-CoA. (S)-3-Hydroxybutanoyl-CoA <=> Crotonoyl-CoA + H2O (R03026, EC 4.2.1.17). Catalysed by enoyl-CoA hydratase: KPaMU14_03155; 3-hydroxyacyl-CoA dehydrogenase / enoyl-CoA hydratase / 3-hydroxybutyryl-CoA epimerase: KPaMU14_03930.
* Acetoacetyl-CoA => Acetyl-CoA. 2 Acetyl-CoA <=> CoA + Acetoacetyl-CoA (R00238, EC 2.3.1.9). Catalysed by acetyl-CoA C-acetyltransferase: KPaMU14_03925, KPaMU14_07495, KPaMU14_08890, KPaMU14_12245.
* Benzoate => (1R,6S)-1,6-Dihydroxycyclohexa-2,4-diene-1-carboxylate. Benzoate + NADH + H+ + Oxygen <=> (1R,6S)-1,6-Dihydroxycyclohexa-2,4-diene-1-carboxylate + NAD+ (R05621, EC 1.14.12.10). Catalysed by benzoate/toluate 1,2-dioxygenase subunit alpha: KPaMU14_10920; benzoate/toluate 1,2-dioxygenase subunit beta: KPaMU14_10925; benzoate/toluate 1,2-dioxygenase reductase component: KPaMU14_10930.
* (1R,6S)-1,6-Dihydroxycyclohexa-2,4-diene-1-carboxylate => Catechol. (1R,6S)-1,6-Dihydroxycyclohexa-2,4-diene-1-carboxylate + NAD+ <=> Catechol + NADH + CO2 + H+ (R00813, EC 1.3.1.25). Catalysed by dihydroxycyclohexadiene carboxylate dehydrogenase: benD (KPaMU14_10935).
* Benzoate => (1R,6S)-1,6-Dihydroxycyclohexa-2,4-diene-1-carboxylate. Benzoate + NADPH + H+ + Oxygen <=> (1R,6S)-1,6-Dihydroxycyclohexa-2,4-diene-1-carboxylate + NADP+ (R05622, EC 1.14.12.10). Catalysed by benzoate/toluate 1,2-dioxygenase subunit alpha: KPaMU14_10920; benzoate/toluate 1,2-dioxygenase subunit beta: KPaMU14_10925; benzoate/toluate 1,2-dioxygenase reductase component: KPaMU14_10930.

Modules complete in this genome:
* Benzoate degradation, benzoate => catechol / methylbenzoate => methylcatechol (M00551)
